Phosphatidylethanolamine biosynthesis in Reinekea thalattae

Class: Phospholipid metabolism. Proteins placed by automatic annotation (unreviewed entries).

Sub-pathway: phosphatidylethanolamine from CDP-diacylglycerol
Step 2 of 2: phosphatidylserine decarboxylase (EC 4.1.1.65). Genes: psd (FME95_06415, A0A5C8ZDV9)
  a 1,2-diacyl-sn-glycero-3-phospho-L-serine + H(+) = a 1,2-diacyl-sn-glycero-3-phosphoethanolamine + CO2 [RHEA:20828]
